Terrisporobacter hibernicus MCA3

Carbohydrate-active enzymes of this genome, by CAZy family (locus or protein name [GenBank protein]).
Taxonomy ID: 2813371
Lineage: cellular organisms; Bacteria; Bacillati; Bacillota; Clostridia; Peptostreptococcales; Peptostreptococcaceae; Terrisporobacter
Glycoside Hydrolases (GH) in 16 proteins; GlycosylTransferases (GT) in 35 proteins; Carbohydrate Esterases (CE) in 10 proteins; Carbohydrate-Binding Modules (CBM) in 6 proteins

GH3
  JW646_05810 [UEL48965.1]
GH4
  JW646_02810 [UEL48400.1]
  JW646_15840 [UEL47088.1]
GH13
  JW646_11575 [UEL46291.1]
GH18
  JW646_01315 [UEL49715.1]
GH23
  JW646_12710 [UEL46500.1]
  JW646_03815 [UEL48591.1]
GH25
  JW646_15860 [UEL47091.1]
  JW646_18950 [UEL47671.1]
  JW646_13805 [UEL46706.1]
  JW646_07125 [UEL49209.1]
GH77
  JW646_09280 (MalQ) [UEL49563.1]
GH113
  JW646_06315 [UEL49055.1]
GH190
  JW646_10640 [UEL46113.1]
  JW646_07295 [UEL49241.1]
GT1
  JW646_19410 [UEL47755.1]
  JW646_00100 [UEL47889.1]
  JW646_15565 [UEL47038.1]
GT2
  JW646_14870 (fragment) [UEL46905.1]
  JW646_03020 [UEL48440.1]
  JW646_03730 [UEL48574.1]
  JW646_14560 [UEL46848.1]
  JW646_03750 [UEL48578.1]
  JW646_18670 [UEL47618.1]
  JW646_04725 [UEL48762.1]
  JW646_06305 [UEL49053.1]
  JW646_12305 [UEL46426.1]
  JW646_03195 [UEL48473.1]
  JW646_12055 [UEL46378.1]
GT4
  JW646_04730 [UEL48763.1]
  JW646_00695 [UEL48003.1]
  JW646_04710 [UEL48759.1]
  JW646_04350 [UEL48693.1]
  JW646_04735 [UEL48764.1]
GT5
  JW646_11565 (GlgA) [UEL46289.1]
GT28
  JW646_15305 [UEL46989.1]
  JW646_09210 [UEL49554.1]
  JW646_14070 (MurG) [UEL46757.1]
  JW646_02415 [UEL48327.1]
GT32
  JW646_04715 [UEL48760.1]
GT35
  JW646_09300 (GlgP) [UEL49567.1]
  JW646_11570 [UEL46290.1]
GT51
  JW646_11055 [UEL46191.1]
  JW646_03090 [UEL48452.1]
GT113
  JW646_04330 [UEL48689.1]
GT119
  JW646_14065 (SpovE) [UEL46756.1]
  JW646_12850 (RodA) [UEL46524.1]
GT122
  JW646_04720 [UEL48761.1]
GT131
  JW646_04325 [UEL48688.1]
GTnc
  JW646_12040 (PseG) [UEL46375.1]
CE4
  JW646_15195 [UEL46969.1]
  JW646_17405 [UEL47380.1]
  JW646_07505 [UEL49281.1]
  JW646_12460 [UEL46455.1]
  JW646_02410 [UEL48326.1]
  JW646_01055 [UEL48071.1]
  JW646_14245 [UEL46789.1]
  JW646_01340 (PdaA) [UEL48121.1]
CE9
  JW646_02790 (NagA) [UEL48396.1]
  JW646_06805 (NagA) [UEL49151.1]
CBM13
  JW646_07790 [UEL49334.1]
CBM32+CBM32+CBM32+CBM51+CBM51+CBM32+CBM51
  JW646_16795 [UEL47268.1]
CBM48+GH13
  JW646_11550 (GlgB) [UEL49790.1]
CBM50
  JW646_17275 [UEL49848.1]
  JW646_09735 [UEL49645.1]